Gut microbiome atlas model msp_0442: Terpenoid backbone biosynthesis
Organism: unclassified Flavonifractor (metagenomic species pangenome msp_0442)
13 reactions.
The model file names no subsystems; reactions are grouped by the subsystem or pathway that their identifiers have in BiGG, VMH, KEGG or MetaCyc, so a group may be only a fragment of its pathway.

reaction | equation | compartment | EC | gene rule | PMID
rxn01500: (R)-Mevalonate:NAD+ oxidoreductase (CoA-acetylating) | 2 NAD + CoA + Mevalonic acid <=> 2 NADH + 2 H+ + HMG-CoA | cytosol | 1.1.1.88 | - | -
rxn02322: ATP:(R)-5-phosphomevalonate phosphotransferase | ATP + 5-phosphomevalonate <=> ADP + 5-diphosphomevalonate | cytosol | 2.7.4.2 | - | -
rxn00829: ATP:(R)-5-diphosphomevalonate carboxy-lyase (dehydrating) | ATP + 5-diphosphomevalonate => ADP + Phosphate + CO2 + Isopentenyldiphosphate | cytosol | 4.1.1.33 | - | -
rxn00830: Isopentenyl-diphosphate delta3-delta2-isomerase | Isopentenyldiphosphate <=> DMAPP | cytosol | 5.3.3.2 | - | -
rxn01213: Dimethylallyl-diphosphate:isopentenyl-diphosphate | Isopentenyldiphosphate + DMAPP => PPi + Geranyldiphosphate | cytosol | 2.5.1.1, 2.5.1.10, 2.5.1.29 | - | -
rxn01466: Geranyl-diphosphate:isopentenyl-diphosphate geranyltrans-transferase | Isopentenyldiphosphate + Geranyldiphosphate => PPi + Farnesyldiphosphate | cytosol | 2.5.1.1, 2.5.1.10, 2.5.1.29 | - | -
rxn10785: decaprenyl synthase | 7 Isopentenyldiphosphate + Farnesyldiphosphate => 7 PPi + all trans Decaprenyl diphosphate | cytosol | 2.5.1.91 | - | -
rxn04308: di-trans,poly-cis-Decaprenyl-diphosphate:isopentenyl-diphosphate | 7 Isopentenyldiphosphate + trans,trans,cis-Geranylgeranyl diphosphate => 7 PPi + Bactoprenyl diphosphate | cytosol | 2.5.1.31 | - | -
rxn03907: CTP: 2-C-Methyl-D-erythritol 4-phosphate cytidylyltransferase | CTP + 2-C-methyl-D-erythritol4-phosphate <=> PPi + 4--cytidine5-diphospho-2-C-methyl-D-erythritol | cytosol | 2.7.7.60 | - | -
rxn03910: 2-Phospho-4-(cytidine 5'-diphospho)-2-C-methyl-D-erythritol | CMP + 2-C-methyl-D-erythritol2-4-cyclodiphosphate => 2-phospho-4--cytidine5-diphospho-2-C-methyl-D-erythritol | cytosol | 4.6.1.12 | - | -
rxn03958: 1-Deoxy-D-xylulose-5-phosphate isomeroreductase | NADP + 2-C-methyl-D-erythritol4-phosphate <=> NADPH + H+ + 1-deoxy-D-xylulose5-phosphate | cytosol | 1.1.1.267 | - | -
rxn04113: isopentenyl-diphosphate:NAD(P)+ oxidoreductase | NADPH + H+ + 1-Hydroxy-2-methyl-2-butenyl 4-diphosphate => H2O + NADP + Isopentenyldiphosphate | cytosol | 1.17.1.2 | - | -
rxn08352: 1-hydroxy-2-methyl-2-(E)-butenyl 4-diphosphate reductase (dmpp) | NADH + H+ + 1-Hydroxy-2-methyl-2-butenyl 4-diphosphate => H2O + NAD + DMAPP | cytosol | 1.17.1.2 | - | -